# Anthocyanin biosynthesis - Morus notabilis
KEGG pathway mnt00942
Organism: Morus notabilis (Eukaryotes > Plants > Eudicots > Mulberry family)
Projected from a reference pathway through KEGG orthologs, so not all of it need apply to this organism.
Only part of this genome's gene assignments is listed here.
Class: Metabolism > Biosynthesis of other secondary metabolites

[Reactions]
Pelargonidin => Pelargonidin 3-O-glucoside. Pelargonidin + UDP-glucose <=> Pelargonidin 3-O-glucoside + UDP (R06534, EC 2.4.1.115). Catalysed by anthocyanidin 3-O-glucosyltransferase: 21402630.
Cyanidin => Cyanidin 3-O-glucoside. Cyanidin + UDP-glucose <=> Cyanidin 3-O-glucoside + UDP (R06535, EC 2.4.1.115). Catalysed by anthocyanidin 3-O-glucosyltransferase: 21402630.
Delphinidin => Delphinidin 3-O-glucoside. Delphinidin + UDP-glucose <=> Delphinidin 3-O-glucoside + UDP (R06536, EC 2.4.1.115). Catalysed by anthocyanidin 3-O-glucosyltransferase: 21402630.
